Organism: Aegilops tauschii
Source: MapMan bin assignment (PLAZA 5.0)

Genes assigned to this bin (1):
- AET6Gv20773400

MapMan bin: Protein modification > targeting peptide maturation > mitochondrion > targeting peptid degrading peptidase (PreP)
Identifier: 18.11.2.6
Parent bin: Protein modification > targeting peptide maturation > mitochondrion
